Streptomyces ambofaciens ATCC 23877
===================================

Carbohydrate-active enzymes of this genome, by CAZy family (locus or protein name [GenBank protein]).
Taxonomy ID: 278992
Lineage: cellular organisms; Bacteria; Bacillati; Actinomycetota; Actinomycetes; Kitasatosporales; Streptomycetaceae; Streptomyces; Streptomyces ambofaciens
Glycoside Hydrolases (GH) in 146 proteins; GlycosylTransferases (GT) in 76 proteins; Polysaccharide Lyases (PL) in 7 proteins; Carbohydrate Esterases (CE) in 14 proteins; Auxiliary Activitys (AA) in 6 proteins; Carbohydrate-Binding Modules (CBM) in 62 proteins

GH1 (7): SAM23877_2582 (BglB) [AKZ55631.1]; SAM23877_7377 (fragment) [AKZ60418.1]; SAM23877_2835 [AKZ55884.1]; SAM23877_7068 [AKZ60111.1]; SAM23877_0657 [AKZ53706.1]; SAM23877_1150 (BglA) [AKZ54199.1]; SAM23877_7249 (BglA) [AKZ60292.1]
GH2 (4): SAM23877_4869 [AKZ57914.1]; SAM23877_7099 [AKZ60142.1]; SAM23877_6760 [AKZ59805.1]; SAM23877_0700 [AKZ53749.1]
GH2+CBMnc+GH2 (1): SAM23877_6051 [AKZ59096.1]
GH3 (7): SAM23877_2790 [AKZ55839.1]; SAM23877_5023 [AKZ58068.1]; SAM23877_1082 [AKZ54131.1]; SAM23877_1057 [AKZ54106.1]; SAM23877_7243 [AKZ60286.1]; SAM23877_7065 [AKZ60108.1]; SAM23877_7220 [AKZ60263.1]
GH3+CBM6 (1): SAM23877_5406 [AKZ58451.1]
GH4 (2): SAM23877_2708 [AKZ55757.1]; SAM23877_6324 [AKZ59369.1]
GH5 (1): SAM23877_6669 [AKZ59714.1]
GH5+CBM10 (1): SAM23877_4871 (ManA) [AKZ57916.1]
GH5+CBM2 (1): SAM23877_6969 [AKZ60014.1]
GH6 (2): SAM23877_1512 (CasA) [AKZ54561.1]; SAM23877_2885 [AKZ55934.1]
GH10+CBM13 (1): SAM23877_5590 (XlnA) [AKZ58635.1]
GH10+CBM2 (1): SAM23877_6869 (CeX) [AKZ59914.1]
GH11+CBM2 (1): SAM23877_2368 (XlnB) [AKZ55417.1]
GH12 (1): SAM23877_5412 [AKZ58457.1]
GH12+CBM2 (1): SAM23877_1270 [AKZ54319.1]
GH13 (10): SAM23877_3881 (AglA) [AKZ56926.1]; SAM23877_5798 (TreY) [AKZ58843.1]; SAM23877_5185 (GlgE) [AKZ58230.1]; SAM23877_2013 [AKZ55062.1]; SAM23877_2315 [AKZ55364.1]; SAM23877_2313 (AmY) [AKZ55362.1]; SAM23877_5184 (TreS) [AKZ58229.1]; SAM23877_0874 (TreS) [AKZ53923.1]; SAM23877_6541 [AKZ59586.1]; SAM23877_0873 (GlgE) [AKZ53922.1]
GH13+CBM41+CBM41+CBM48+GH13 (1): SAM23877_2312 [AKZ55361.1]
GH15 (2): SAM23877_1836 [AKZ54885.1]; SAM23877_1901 [AKZ54950.1]
GH16 (1): SAM23877_7210 [AKZ60253.1]
GH16+CBM13 (1): SAM23877_6734 [AKZ59779.1]
GH18 (3): SAM23877_4375 (fragment) [AKZ57420.1]; SAM23877_2551 (fragment) [AKZ55600.1]; SAM23877_1491 [AKZ54540.1]
GH18+CBM5 (1): SAM23877_1505 [AKZ54554.1]
GH19 (1): SAM23877_0646 [AKZ53695.1]
GH20 (5): SAM23877_2980 [AKZ56029.1]; SAM23877_2821 (HeX) [AKZ55870.1]; SAM23877_4677 [AKZ57722.1]; SAM23877_7069 [AKZ60112.1]; SAM23877_6999 [AKZ60044.1]
GH23 (2): SAM23877_3552 [AKZ56599.1]; SAM23877_6491 [AKZ59536.1]
GH25 (3): SAM23877_5062 (AcM) [AKZ58107.1]; SAM23877_5204 [AKZ58249.1]; SAM23877_6947 (AcM) [AKZ59992.1]
GH26 (2): SAM23877_5596 (Srm41) [AKZ58641.1]; SAM23877_4411 [AKZ57456.1]
GH30+CBM13 (1): SAM23877_0796 [AKZ53845.1]
GH31 (2): SAM23877_1452 [AKZ54501.1]; SAM23877_1146 (YicI) [AKZ54195.1]
GH32 (1): SAM23877_0320 [AKZ53369.1]
GH32+CBM38 (1): SAM23877_0325 [AKZ53374.1]
GH33 (1): SAM23877_6257 [AKZ59302.1]
GH35 (2): SAM23877_2486 [AKZ55535.1]; SAM23877_0710 (BgA) [AKZ53759.1]
GH38 (1): SAM23877_6592 [AKZ59637.1]
GH42 (2): SAM23877_5410 (BgaB) [AKZ58455.1]; SAM23877_0795 (BbgII) [AKZ53844.1]
GH43 (3): SAM23877_2482 (AbnA) [AKZ55531.1]; SAM23877_0647 [AKZ53696.1]; SAM23877_5853 [AKZ58898.1]
GH43+CBM91 (1): SAM23877_1958 [AKZ55007.1]
GH43+CBMnc (1): SAM23877_7098 [AKZ60141.1]
GH46 (2): SAM23877_2111 [AKZ55160.1]; SAM23877_6866 (CsN) [AKZ59911.1]
GH51 (2): SAM23877_2487 [AKZ55536.1]; SAM23877_1639 [AKZ54688.1]
GH55 (1): SAM23877_6281 [AKZ59326.1]
GH63 (1): SAM23877_0712 [AKZ53761.1]
GH64 (2): SAM23877_0656 [AKZ53705.1]; SAM23877_6813 [AKZ59858.1]
GH65 (2): SAM23877_6808 [AKZ59853.1]; SAM23877_6912 [AKZ59957.1]
GH74+CBM2 (1): SAM23877_6249 [AKZ59294.1]
GH75 (1): SAM23877_1019 [AKZ54068.1]
GH77 (1): SAM23877_2698 (MalQ) [AKZ55747.1]
GH78 (1): SAM23877_1085 [AKZ54134.1]
GH81 (1): SAM23877_6289 [AKZ59334.1]
GH84+CBM32 (2): SAM23877_2700 [AKZ55749.1]; SAM23877_1062 [AKZ54111.1]
GH89 (1): SAM23877_0648 [AKZ53697.1]
GH92 (1): SAM23877_5721 [AKZ58766.1]
GH93 (1): SAM23877_7150 [AKZ60193.1]
GH95 (1): SAM23877_5411 [AKZ58456.1]
GH109 (1): SAM23877_7005 [AKZ60050.1]
GH114 (2): SAM23877_2273 [AKZ55322.1]; SAM23877_6982 [AKZ60027.1]
GH146+GH146 (1): SAM23877_1204 [AKZ54253.1]
GH154 (1): SAM23877_6879 [AKZ59924.1]
GH171 (1): SAM23877_1753 [AKZ54802.1]
GH176 (2): SAM23877_0711 [AKZ53760.1]; SAM23877_5522 [AKZ58567.1]
GH178 (1): SAM23877_2389 [AKZ55438.1]
GH184 (1): SAM23877_4917 [AKZ57962.1]
GHnc (12): SAM23877_6113 [AKZ59158.1]; SAM23877_0130 (fragment) [AKZ53179.1]; SAM23877_7543 (fragment) [AKZ60584.1]; SAM23877_2744 [AKZ55793.1]; SAM23877_1872 [AKZ54921.1]; SAM23877_4416 [AKZ57461.1]; SAM23877_4831 [AKZ57876.1]; SAM23877_2084 [AKZ55133.1]; SAM23877_5713 [AKZ58758.1]; SAM23877_0747 [AKZ53796.1]; SAM23877_4632 [AKZ57677.1]; SAM23877_7177 [AKZ60220.1]
GHnc+CBM50 (2): SAM23877_3147 [AKZ56196.1]; SAM23877_6580 [AKZ59625.1]
GT1 (9): SAM23877_5607 (Srm30) [AKZ58652.1]; SAM23877_5599 (Srm38) [AKZ58644.1]; SAM23877_5632 (Srm5) [AKZ58677.1]; SAM23877_5608 (Srm29) [AKZ58653.1]; SAM23877_5809 (MgT) [AKZ58854.1]; SAM23877_7397 (OleD) [AKZ60438.1]; SAM23877_7110 [AKZ60153.1]; SAM23877_6818 [AKZ59863.1]; SAM23877_0497 [AKZ53546.1]
GT2 (24): SAM23877_4695 [AKZ57740.1]; SAM23877_3017 [AKZ56066.1]; SAM23877_4789 [AKZ57834.1]; SAM23877_3030 [AKZ56079.1]; SAM23877_3019 [AKZ56068.1]; SAM23877_4787 [AKZ57832.1]; SAM23877_2641 [AKZ55690.1]; SAM23877_2640 [AKZ55689.1]; SAM23877_1784 [AKZ54833.1]; SAM23877_5739 [AKZ58784.1]; SAM23877_3662 [AKZ56707.1]; SAM23877_2883 [AKZ55932.1]; SAM23877_3018 [AKZ56067.1]; SAM23877_4699 [AKZ57744.1]; SAM23877_4476 [AKZ57521.1]; SAM23877_5920 [AKZ58965.1]; SAM23877_5921 [AKZ58966.1]; SAM23877_3791 [AKZ56836.1]; SAM23877_5912 [AKZ58957.1]; SAM23877_3903 [AKZ56948.1]; SAM23877_3090 [AKZ56139.1]; SAM23877_4413 [AKZ57458.1]; SAM23877_1114 [AKZ54163.1]; SAM23877_1483 [AKZ54532.1]
GT4 (18): SAM23877_3492 (MshA) [AKZ56539.1]; SAM23877_2391 [AKZ55440.1]; SAM23877_1576 (PimA) [AKZ54625.1]; SAM23877_2642 (fragment) [AKZ55691.1]; SAM23877_4046 [AKZ57091.1]; SAM23877_2736 [AKZ55785.1]; SAM23877_6305 [AKZ59350.1]; SAM23877_5916 [AKZ58961.1]; SAM23877_2741 [AKZ55790.1]; SAM23877_2229 (PimB) [AKZ55278.1]; SAM23877_4957 [AKZ58002.1]; SAM23877_1838 [AKZ54887.1]; SAM23877_5405 (fragment) [AKZ58450.1]; SAM23877_6666 (Cgc10) [AKZ59711.1]; SAM23877_6583 (GlgA) [AKZ59628.1]; SAM23877_1472 (MgtA) [AKZ54521.1]; SAM23877_1471 (PimC) [AKZ54520.1]; SAM23877_6988 [AKZ60033.1]
GT9 (2): SAM23877_5919 [AKZ58964.1]; SAM23877_5914 [AKZ58959.1]
GT20 (1): SAM23877_3415 [AKZ56462.1]
GT28 (2): SAM23877_2175 (MurG) [AKZ55224.1]; SAM23877_1209 [AKZ54258.1]
GT35 (1): SAM23877_5186 (GlgP) [AKZ58231.1]
GT39 (1): SAM23877_3201 [AKZ56250.1]
GT51 (4): SAM23877_3755 [AKZ56800.1]; SAM23877_4081 [AKZ57126.1]; SAM23877_4841 [AKZ57886.1]; SAM23877_2931 [AKZ55980.1]
GT81 (1): SAM23877_3414 (GpgS) [AKZ56461.1]
GT87 (1): SAM23877_2407 [AKZ55456.1]
GT119 (4): SAM23877_2176 (FstW) [AKZ55225.1]; SAM23877_2653 [AKZ55702.1]; SAM23877_3810 (RodA) [AKZ56855.1]; SAM23877_5076 (RodA) [AKZ58121.1]
GT121 (1): SAM23877_2738 [AKZ55787.1]
GTnc (6): SAM23877_6406 [AKZ59451.1]; SAM23877_3073 [AKZ56122.1]; SAM23877_1785 [AKZ54834.1]; SAM23877_4128 [AKZ57173.1]; SAM23877_5915 [AKZ58960.1]; SAM23877_3029 [AKZ56078.1]
PL1 (2): SAM23877_1954 (PeL) [AKZ55003.1]; SAM23877_2869 [AKZ55918.1]
PL3 (1): SAM23877_1193 [AKZ54242.1]
PL8 (1): SAM23877_5289 [AKZ58334.1]
PL11 (1): SAM23877_6247 (YesW) [AKZ59292.1]
PL26 (1): SAM23877_1587 [AKZ54636.1]
CE1 (1): SAM23877_5987 [AKZ59032.1]
CE4 (4): SAM23877_3918 [AKZ56963.1]; SAM23877_5909 [AKZ58954.1]; SAM23877_6604 [AKZ59649.1]; SAM23877_1212 [AKZ54261.1]
CE4+CBM2 (1): SAM23877_2367 [AKZ55416.1]
CE4+GT2 (1): SAM23877_2997 [AKZ56046.1]
CE7 (1): SAM23877_1034 (AxeA) [AKZ54083.1]
CE8 (1): SAM23877_1953 [AKZ55002.1]
CE9 (1): SAM23877_3422 [AKZ56469.1]
CE12 (1): SAM23877_1955 [AKZ55004.1]
CE14 (3): SAM23877_4018 (MshB) [AKZ57063.1]; SAM23877_4908 (MshB) [AKZ57953.1]; SAM23877_4783 (McA) [AKZ57828.1]
AA10 (5): SAM23877_2880 [AKZ55929.1]; SAM23877_1794 [AKZ54843.1]; SAM23877_2400 [AKZ55449.1]; SAM23877_0645 [AKZ53694.1]; SAM23877_6899 [AKZ59944.1]
AA10+CBM2 (1): SAM23877_1271 [AKZ54320.1]
CBM2 (2): SAM23877_5863 [AKZ58908.1]; SAM23877_2897 [AKZ55946.1]
CBM2+GH18 (2): SAM23877_5122 (ChiC) [AKZ58167.1]; SAM23877_2836 [AKZ55885.1]
CBM2+GH48 (1): SAM23877_6250 [AKZ59295.1]
CBM2+GH6 (1): SAM23877_6251 [AKZ59296.1]
CBM3+GHnc (1): SAM23877_6998 [AKZ60043.1]
CBM4+GH9 (1): SAM23877_6761 (CeL) [AKZ59806.1]
CBM6 (1): SAM23877_6269 [AKZ59314.1]
CBM6+CBM13 (1): SAM23877_6967 [AKZ60012.1]
CBM12 (3): SAM23877_3814 [AKZ56859.1]; SAM23877_4488 (SprC) [AKZ57533.1]; SAM23877_6703 (SprC) [AKZ59748.1]
CBM12+GH19 (1): SAM23877_0955 [AKZ54004.1]
CBM13 (2): SAM23877_7255 [AKZ60298.1]; SAM23877_6968 [AKZ60013.1]
CBM13+GH62 (1): SAM23877_5591 (AbfB) [AKZ58636.1]
CBM16+GH18 (2): SAM23877_5399 (ChI) [AKZ58444.1]; SAM23877_4809 (ChI) [AKZ57854.1]
CBM32+CBM32+CBM32+GH87 (1): SAM23877_6546 [AKZ59591.1]
CBM32+CBM32+GH87 (1): SAM23877_1050 [AKZ54099.1]
CBM32+GH158+CBM32 (1): SAM23877_7241 [AKZ60284.1]
CBM32+GH55 (1): SAM23877_7240 [AKZ60283.1]
CBM35 (2): SAM23877_3424 [AKZ56471.1]; SAM23877_7025 [AKZ60070.1]
CBM35+PL9 (1): SAM23877_4806 [AKZ57851.1]
CBM38+GH32 (1): SAM23877_0326 [AKZ53375.1]
CBM48+GH13 (6): SAM23877_5195 (GlgX) [AKZ58240.1]; SAM23877_5792 (TreZ) [AKZ58837.1]; SAM23877_5182 (GlgB) [AKZ58227.1]; SAM23877_5800 (GlgX) [AKZ58845.1]; SAM23877_0876 (GlgB) [AKZ53925.1]; SAM23877_0870 (GlgX) [AKZ53919.1]
CBM50 (3): SAM23877_3149 [AKZ56198.1]; SAM23877_3453 [AKZ56500.1]; SAM23877_6423 [AKZ59468.1]
CBMnc (2): SAM23877_3446 [AKZ56493.1]; SAM23877_6764 [AKZ59809.1]